Organism: Prunus mume
Source: PlantRegMap
Method: promoter scan with the factor's binding motif, no further support

Genes with the motif in their promoter (250):
LOC103318637, LOC103318741, LOC103318751, LOC103318752, LOC103318963, LOC103319124, LOC103319130, LOC103319336, LOC103319537, LOC103319805, LOC103320192, LOC103320193, LOC103320287, LOC103320387, LOC103320545, LOC103320560, LOC103320646, LOC103320658, LOC103320717, LOC103320722, LOC103320827, LOC103320869, LOC103320896, LOC103320955, LOC103321032,
LOC103321079, LOC103321093, LOC103321171, LOC103321372, LOC103321392, LOC103321444, LOC103321484, LOC103321485, LOC103321514, LOC103322254, LOC103322307, LOC103322481, LOC103322598, LOC103322651, LOC103322653, LOC103322699, LOC103322804, LOC103323001, LOC103323120, LOC103323185, LOC103323229, LOC103323616, LOC103323691, LOC103323733, LOC103324326,
LOC103324371, LOC103324688, LOC103324744, LOC103325015, LOC103325021, LOC103325048, LOC103325078, LOC103325115, LOC103325174, LOC103325319, LOC103325385, LOC103325596, LOC103325733, LOC103325817, LOC103325839, LOC103325966, LOC103326223, LOC103326317, LOC103326362, LOC103326427, LOC103326439, LOC103326519, LOC103326532, LOC103326604, LOC103326829,
LOC103326834, LOC103326925, LOC103327040, LOC103327228, LOC103327234, LOC103327293, LOC103327852, LOC103328073, LOC103328327, LOC103328392, LOC103328444, LOC103328453, LOC103328506, LOC103328549, LOC103328570, LOC103328924, LOC103329044, LOC103329145, LOC103329251, LOC103329303, LOC103329516, LOC103329602, LOC103329671, LOC103329715, LOC103329736,
LOC103329739, LOC103329795, LOC103329871, LOC103329873, LOC103330098, LOC103330162, LOC103330258, LOC103330621, LOC103330660, LOC103330687, LOC103330890, LOC103330903, LOC103331342, LOC103331345, LOC103331450, LOC103331618, LOC103331708, LOC103331861, LOC103332147, LOC103332149, LOC103332539, LOC103332740, LOC103332805, LOC103332903, LOC103332933,
LOC103332963, LOC103333114, LOC103333151, LOC103333194, LOC103333203, LOC103333212, LOC103333228, LOC103333242, LOC103333288, LOC103333304, LOC103333371, LOC103333406, LOC103333458, LOC103333691, LOC103333861, LOC103333874, LOC103334018, LOC103334417, LOC103334476, LOC103334498, LOC103334500, LOC103334501, LOC103334571, LOC103334717, LOC103335049,
LOC103335299, LOC103335306, LOC103335307, LOC103335311, LOC103335312, LOC103335494, LOC103335691, LOC103335718, LOC103335769, LOC103336024, LOC103336057, LOC103336112, LOC103336113, LOC103336115, LOC103336207, LOC103336269, LOC103336331, LOC103336753, LOC103336792, LOC103337214, LOC103337242, LOC103337351, LOC103337360, LOC103337432, LOC103337598,
LOC103337844, LOC103337845, LOC103337949, LOC103338114, LOC103338221, LOC103338337, LOC103338449, LOC103338507, LOC103338592, LOC103338645, LOC103338738, LOC103339227, LOC103339364, LOC103339577, LOC103339636, LOC103339677, LOC103339966, LOC103340034, LOC103340080, LOC103340091, LOC103340142, LOC103340278, LOC103340376, LOC103340878, LOC103340905,
LOC103340906, LOC103341156, LOC103341508, LOC103341667, LOC103341823, LOC103341859, LOC103341970, LOC103342220, LOC103342440, LOC103342516, LOC103342639, LOC103343165, LOC103343445, LOC103343457, LOC103343537, LOC103343655, LOC103343662, LOC103343691, LOC103343839, LOC103344040, LOC103344041, LOC103344236, LOC103344358, LOC103344507, LOC103344632,
LOC107880350, LOC107880369, LOC107880437, LOC107880455, LOC107880466, LOC107880684, LOC107880774, LOC107881340, LOC107881431, LOC107881449, LOC107881452, LOC107881480, LOC107881481, LOC107881487, LOC107881746, LOC107881859, LOC107881862, LOC107881967, LOC107882029, LOC107882059, LOC107882064, TRNAF-GAA, TRNAR-ACG, TRNAS-GCU, TRNAV-UAC

Regulon: LOC103341709 targets
